External stimuli response > toxic compounds > arsenic > arsenate reductase (HAC)
Zoysia japonica ssp. nagirizaki, MapMan bin assignment (PLAZA 5.0)

Identifier: 26.7.2.2
Parent bin: External stimuli response > toxic compounds > arsenic

Genes assigned to this bin (4):
- Zjn_sc00008.1.g00400.1.sm.mkhc
- Zjn_sc00068.1.g03400.1.am.mk
- Zjn_sc00037.1.g04290.1.am.mkhc
- Zjn_sc00152.1.g00070.1.sm.mk
